1-deoxy-D-xylulose 5-phosphate biosynthesis in Imhoffiella purpurea

Class: Metabolic intermediate biosynthesis. Proteins placed by automatic annotation (unreviewed entries).

Sub-pathway: 1-deoxy-D-xylulose 5-phosphate from D-glyceraldehyde 3-phosphate and pyruvate
Step 1 of 1: 1-deoxy-D-xylulose-5-phosphate synthase (EC 2.2.1.7). Genes: dxs (D779_3611, W9V9K3)
  D-glyceraldehyde 3-phosphate + pyruvate + H(+) = 1-deoxy-D-xylulose 5-phosphate + CO2 [RHEA:12605]
